Tricarboxylic acid cycle in Breznakiella homolactica

Class: Carbohydrate metabolism. Proteins placed by automatic annotation (unreviewed entries).

Sub-pathway: isocitrate from oxaloacetate
Step 1 of 2: citrate synthase (unknown stereospecificity) (EC 2.3.3.16); citrate (Si)-synthase (EC 2.3.3.1). Genes: JFL75_15450 (A0A7T8B886)
  oxaloacetate + acetyl-CoA + H2O = citrate + CoA + H(+) [RHEA:16845]
Step 2 of 2: aconitate hydratase (EC 4.2.1.3). Genes: JFL75_09405 (A0A7T7XRE6)
  citrate = D-threo-isocitrate [RHEA:10336]
